MapMan bin: RNA processing > organelle machinery > ribonuclease activities > exo-/endoribonuclease (RNase J)
Species: Oryza alta
Database: MapMan bin assignment (PLAZA 5.0)
Identifier: 16.11.1.4
Parent bin: RNA processing > organelle machinery > ribonuclease activities

Genes assigned to this bin (2):
- GWHGAZTO018903
- GWHGAZTO070517
